Pathway: Biosynthesis of various plant secondary metabolites - Reinekea forsetii
KEGG pathway rfo00999
Organism: Reinekea forsetii (Prokaryotes > Bacteria > other Gammaproteobacteria > Reinekea)
Genes are placed on KEGG's reference pathway by orthology. The organism may not use every step.
Class: Metabolism > Biosynthesis of other secondary metabolites

[Reactions]
L-Methionine => S-Adenosyl-L-methionine. Orthophosphate + Diphosphate + S-Adenosyl-L-methionine <=> ATP + L-Methionine + H2O (R00177, EC 2.5.1.6). Catalysed by S-adenosylmethionine synthetase: metK (REIFOR_00061).
cis-beta-D-Glucosyl-2-hydroxycinnamate => cis-2-Hydroxycinnamate. cis-beta-D-Glucosyl-2-hydroxycinnamate + H2O <=> cis-2-Hydroxycinnamate + D-Glucose (R04998, EC 3.2.1.21). Catalysed by beta-glucosidase: REIFOR_03254.
3-Dehydroshikimate => 3,5-Dehydroshikimate. 3-Dehydroshikimate + NADP+ <=> 3,5-Dehydroshikimate + NADPH + H+ (R12885, EC 1.1.1.25). Catalysed by shikimate dehydrogenase: REIFOR_00091.
